Cell wall organisation > cell wall proteins > expansin activities
Manihot esculenta, MapMan bin assignment (MapMan store resource 540)

Identifier: 21.4.2
Parent bin: Cell wall organisation > cell wall proteins
Child terms with annotated genes: Cell wall organisation > cell wall proteins > expansin activities > alpha-class expansin (33); Cell wall organisation > cell wall proteins > expansin activities > alpha-like-class expansin (2); Cell wall organisation > cell wall proteins > expansin activities > beta-class expansin (1); Cell wall organisation > cell wall proteins > expansin activities > beta-like-class expansin (4)

Cell wall organisation > cell wall proteins > expansin activities > alpha-class expansin (33):
- LOC110601011 (expansin-A16)
- LOC110603176 (expansin-A7)
- LOC110605784 (expansin-A5)
- LOC110606418 (expansin-A11)
- LOC110608808 (expansin-A6)
- LOC110609751 (expansin-A4)
- LOC110610904 (putative expansin-A17)
- LOC110611135 (expansin-A15)
- LOC110612419 (expansin-A12)
- LOC110614354 (expansin-A1)
- LOC110614720 (putative expansin-A17)
- LOC110615078 (expansin-A11)
- LOC110616865 (expansin-A15)
- LOC110618558 (expansin-A8)
- LOC110618812 (expansin-A4)
- LOC110619431 (expansin-A13)
- LOC110620120 (expansin-A15)
- LOC110620304 (expansin-A4)
- LOC110620381 (expansin-A4)
- LOC110620853 (expansin-A8)
- LOC110622170 (expansin-A4)
- LOC110622217 (expansin-A1)
- LOC110623277 (expansin-A4)
- LOC110623858 (expansin-A13)
- LOC110624101 (expansin-A4)
- LOC110624589 (expansin-A8)
- LOC110625577 (expansin-A1)
- LOC110630043 (expansin-A15)
- LOC110631316 (expansin-A15)
- manes.06g090900
- manes.s055800
- manes.s069200
- manes.s069300

Cell wall organisation > cell wall proteins > expansin activities > alpha-like-class expansin (2):
manes.11g105800, LOC110613004

Cell wall organisation > cell wall proteins > expansin activities > beta-class expansin (1):
LOC110629377

Cell wall organisation > cell wall proteins > expansin activities > beta-like-class expansin (4):
- LOC110605009 (expansin-like B1)
- LOC110605010 (expansin-like B1)
- LOC110609076 (expansin-like B1)
- LOC110627041 (expansin-like B1)
